Organism: Rattus norvegicus (translated from human by orthology)
Evidence: text mining, prediction, high-throughput screens or automatic expansion of pathway diagrams; not curated as such by hand

Text-mined or predicted regulation:
- E2f4 regulates transcription of [this gene product] [PAZAR, DoRothEA confidence D; PMID 21247883]
- Transcription factors without a cited paper, each regulates transcription of [this gene product]: A0A8I5ZMQ8, Foxa1, Hnf4a, Mitf, Runx1, Tfap2c [PAZAR, DoRothEA confidence D]; A6HJD2 [ENCODE-proximal]; A6JMJ5 [ENCODE-proximal, HOCOMOCO, JASPAR, ReMap, DoRothEA confidence C]; Esr1 [ENCODE-proximal, HOCOMOCO, PAZAR, DoRothEA confidence C]

Target: A0A8I6AGY6
Identifier: A0A8I6AGY6